Oxidative phosphorylation in Sardinella longiceps

Class: Energy metabolism. Proteins placed by automatic annotation (unreviewed entries).

Member: cytochrome-c oxidase (EC 7.1.1.9). Genes: A0A0D4D8I7, A0A0D4D8L4, COI (A0A0D4D908), A0A0D4D978, CO1 (A0A0N6WHL9), A0A0N7HVV1, A0A0N7HVV3, A0A0P0BYH8, A0A0P0BZC2, A0A0P0BZF5, A0A0P0C342, A0A0P0C819, A0A0P0CEV2, A0A0P0CEZ0, A0A0P0CMW2, A0A0P0CMW6, A0A0P0CQY6, A0A0P0CT29, A0A0P0CT37, A0A0P0CTC5
  4 Fe(II)-[cytochrome c] + O2 + 8 H(+)(in) = 4 Fe(III)-[cytochrome c] + 2 H2O + 4 H(+)(out) [RHEA:11436]
